Pathway: Pyrimidine metabolism - Lactobacillus kefiranofaciens subsp. kefiranofaciens
KEGG pathway lke00240
Organism: Lactobacillus kefiranofaciens subsp. kefiranofaciens (Prokaryotes > Bacteria > Bacilli > Lactobacillus)
Derived from the reference map by orthology, which does not show that the pathway is active here.
Class: Metabolism > Nucleotide metabolism

De novo pyrimidine biosynthesis, glutamine (+ PRPP) => UMP (module M00051, partly present)
1) L-Glutamine => Carbamoyl phosphate. 2 ATP + L-Glutamine + HCO3- + H2O <=> 2 ADP + Orthophosphate + L-Glutamate + Carbamoyl phosphate (R00575, EC 6.3.5.5). Catalysed by carbamoyl-phosphate synthase large subunit: carB2 (WANG_0339), carB1 (WANG_0528); carbamoyl-phosphate synthase small subunit: WANG_0338, WANG_0527.
2) Carbamoyl phosphate => N-Carbamoyl-L-aspartate. Carbamoyl phosphate + L-Aspartate <=> Orthophosphate + N-Carbamoyl-L-aspartate (R01397, EC 2.1.3.2). Catalysed by aspartate carbamoyltransferase catalytic subunit: pyrB (WANG_0336).
3) N-Carbamoyl-L-aspartate <=> (S)-Dihydroorotate. (S)-Dihydroorotate + H2O <=> N-Carbamoyl-L-aspartate (R01993, EC 3.5.2.3). Catalysed by dihydroorotase: pyrC (WANG_0337).
4) (S)-Dihydroorotate <=> Orotate. (S)-Dihydroorotate + Fumarate <=> Orotate + Succinate (R01867, EC 1.3.98.1). Catalysed by dihydroorotate dehydrogenase (fumarate): WANG_0334.
5) Orotate + 5-Phospho-alpha-D-ribose 1-diphosphate <=> Orotidine 5'-phosphate. Orotidine 5'-phosphate + Diphosphate <=> Orotate + 5-Phospho-alpha-D-ribose 1-diphosphate (R01870, EC 2.4.2.10). Catalysed by orotate phosphoribosyltransferase: pyrE (WANG_0332).
6) Orotidine 5'-phosphate => UMP. Orotidine 5'-phosphate <=> UMP + CO2 (R00965, EC 4.1.1.23). Catalysed by orotidine-5'-phosphate decarboxylase: WANG_0333.

Pyrimidine deoxyribonucleotide biosynthesis, UDP => dTTP (module M00938, partly present)
1) UDP => dUDP. dUDP + Thioredoxin disulfide + H2O <=> Thioredoxin + UDP (R02018, EC 1.17.4.1). Catalysed by ribonucleoside-diphosphate reductase alpha chain: WANG_1756; ribonucleoside-diphosphate reductase beta chain: nrdF (WANG_1311), nrdF (WANG_1754).
2) dUDP <=> dUTP. Reaction R02331. No gene is listed for this step.
3) dUTP => dUMP. dUTP + H2O <=> dUMP + Diphosphate (R02100, EC 3.6.1.23). Catalysed by dUTP diphosphatase: dut (WANG_0045).
4) dUMP => dTMP. dUMP + 5,10-Methylenetetrahydrofolate <=> Dihydrofolate + dTMP (R02101, EC 2.1.1.45). Catalysed by thymidylate synthase: thyA (WANG_0765).
5) dTMP => dTDP. ATP + dTMP <=> ADP + dTDP (R02094, EC 2.7.4.9). Catalysed by dTMP kinase: tmk (WANG_0078).
6) dTDP <=> dTTP. Reaction R02093. No gene is listed for this step.

Pyrimidine ribonucleotide biosynthesis, UMP => UDP/UTP,CDP/CTP (module M00052, partly present)
1) UMP <=> UDP. ATP + UMP <=> ADP + UDP (R00158, EC 2.7.4.22). Catalysed by uridylate kinase: pyrH (WANG_0431).
2) UDP <=> UTP. Reaction R00156. No gene is listed for this step.
3) UTP => CTP. ATP + UTP + Ammonia <=> ADP + Orthophosphate + CTP (R00571, EC 6.3.4.2). Catalysed by CTP synthase: pyrG (WANG_1854). Alternatively: ATP + UTP + L-Glutamine + H2O <=> ADP + Orthophosphate + CTP + L-Glutamate (R00573, EC 6.3.4.2). Catalysed by CTP synthase: pyrG.
4) CTP <=> CDP. Reaction R00570. No gene is listed for this step.

Further reactions
* Uracil => UMP. UMP + Diphosphate <=> Uracil + 5-Phospho-alpha-D-ribose 1-diphosphate (R00966, EC 2.4.2.9). Catalysed by uracil phosphoribosyltransferase: upp (WANG_0906); pyrimidine operon attenuation protein / uracil phosphoribosyltransferase: WANG_0335, pyrR (WANG_1068).
* Uridine => UMP. ATP + Uridine <=> ADP + UMP (R00964, EC 2.7.1.48). Catalysed by uridine kinase: udk (WANG_1059).
* Uridine => UMP. UTP + Uridine <=> UDP + UMP (R00967). Catalysed by uridine kinase: udk.
* Uridine => UMP. GTP + Uridine <=> GDP + UMP (R00968, EC 2.7.1.48). Catalysed by uridine kinase: udk.
* Uridine => UMP. ITP + Uridine <=> IDP + UMP (R00970). Catalysed by uridine kinase: udk.
* Uridine <=> Uracil. Uridine + Orthophosphate <=> Uracil + alpha-D-Ribose 1-phosphate (R01876, EC 2.4.2.2). Catalysed by pyrimidine-nucleoside phosphorylase: WANG_1761.
* Uridine => UMP. dGTP + Uridine <=> dGDP + UMP (R01880). Catalysed by uridine kinase: udk.
* Uridine => UMP. dTTP + Uridine <=> dTDP + UMP (R02097). Catalysed by uridine kinase: udk.
* Uridine => UMP. dCTP + Uridine <=> dCDP + UMP (R02327). Catalysed by uridine kinase: udk.
* Uridine => UMP. dUTP + Uridine <=> dUDP + UMP (R02332). Catalysed by uridine kinase: udk.
* dUMP => dUDP. ATP + dUMP <=> ADP + dUDP (R02098, EC 2.7.4.9). Catalysed by dTMP kinase: tmk.
* Deoxyuridine => dUMP. ATP + Deoxyuridine <=> ADP + dUMP (R02099, EC 2.7.1.21). Catalysed by thymidine kinase: WANG_0910.
* Deoxyuridine <=> Uracil. Deoxyuridine + Orthophosphate <=> Uracil + 2-Deoxy-D-ribose 1-phosphate (R02484, EC 2.4.2.2). Catalysed by pyrimidine-nucleoside phosphorylase: WANG_1761.
* Thymidine => dTMP. ATP + Thymidine <=> ADP + dTMP (R01567, EC 2.7.1.21). Catalysed by thymidine kinase: WANG_0910.
* Thymidine <=> Thymine + 2-Deoxy-D-ribose 1-phosphate. Thymidine + Orthophosphate <=> Thymine + 2-Deoxy-D-ribose 1-phosphate (R01570, EC 2.4.2.2). Catalysed by pyrimidine-nucleoside phosphorylase: WANG_1761.
* UTP => dUTP. dUTP + Thioredoxin disulfide + H2O <=> UTP + Thioredoxin (R02023, EC 1.17.4.2). Catalysed by ribonucleoside-triphosphate reductase (thioredoxin): WANG_1429.
* UTP => dUTP. UTP + Formate <=> dUTP + CO2 + H2O (R11635, EC 1.1.98.6). Catalysed by ribonucleoside-triphosphate reductase (formate): nrdD (WANG_1789).
* Cytosine <=> Cytidine. Cytidine + Orthophosphate <=> Cytosine + alpha-D-Ribose 1-phosphate (R02296, EC 2.4.2.2). Catalysed by pyrimidine-nucleoside phosphorylase: WANG_1761.
* Cytidine => CMP. ATP + Cytidine <=> ADP + CMP (R00513, EC 2.7.1.48). Catalysed by uridine kinase: udk.
* Cytidine => CMP. UTP + Cytidine <=> UDP + CMP (R00516). Catalysed by uridine kinase: udk.
* CMP <=> CDP. ATP + CMP <=> ADP + CDP (R00512, EC 2.7.4.25). Catalysed by CMP/dCMP kinase: cmk (WANG_0702).
* CDP => dCDP. dCDP + Thioredoxin disulfide + H2O <=> Thioredoxin + CDP (R02024, EC 1.17.4.1). Catalysed by ribonucleoside-diphosphate reductase alpha chain: WANG_1756; ribonucleoside-diphosphate reductase beta chain: nrdF.
* dCMP => dUMP. dCMP + H2O <=> dUMP + Ammonia (R01663, EC 3.5.4.12). Catalysed by dCMP deaminase: WANG_1833.
* dCMP <=> dCDP. ATP + dCMP <=> ADP + dCDP (R01665, EC 2.7.4.25). Catalysed by CMP/dCMP kinase: cmk.
* Cytidine => CMP. GTP + Cytidine <=> GDP + CMP (R00517, EC 2.7.1.48). Catalysed by uridine kinase: udk.
* Cytidine => CMP. dATP + Cytidine <=> dADP + CMP (R01548). Catalysed by uridine kinase: udk.
* Cytidine => CMP. dGTP + Cytidine <=> dGDP + CMP (R02091). Catalysed by uridine kinase: udk.
* Cytidine => CMP. dCTP + Cytidine <=> dCDP + CMP (R02371). Catalysed by uridine kinase: udk.
* Cytidine => CMP. dUTP + Cytidine <=> dUDP + CMP (R02372). Catalysed by uridine kinase: udk.
* CTP => dCTP. dCTP + Thioredoxin disulfide + H2O <=> CTP + Thioredoxin (R02022, EC 1.17.4.2). Catalysed by ribonucleoside-triphosphate reductase (thioredoxin): WANG_1429.
* CTP => dCTP. CTP + Formate <=> dCTP + CO2 + H2O (R11636, EC 1.1.98.6). Catalysed by ribonucleoside-triphosphate reductase (formate): nrdD.
* P1,P4-Bis(5'-uridyl) tetraphosphate => UTP. P1,P4-Bis(5'-uridyl) tetraphosphate + H2O <=> UTP + UMP (R00969, EC 3.6.1.17). Catalysed by bis(5'-nucleosidyl)-tetraphosphatase: WANG_1192.
* 2',3'-Cyclic UMP => 3'-UMP. 2',3'-Cyclic UMP + H2O <=> 3'-UMP (R03538, EC 3.1.4.16). Catalysed by 2',3'-cyclic-nucleotide 2'-phosphodiesterase / 3'-nucleotidase: WANG_0715.
* 3'-UMP => Uridine. 3'-UMP + H2O <=> Uridine + Orthophosphate (R01877, EC 3.1.3.6). Catalysed by 2',3'-cyclic-nucleotide 2'-phosphodiesterase / 3'-nucleotidase: WANG_0715.
* 2',3'-Cyclic CMP => 3'-CMP. 2',3'-Cyclic CMP + H2O <=> 3'-CMP (R03929, EC 3.1.4.16). Catalysed by 2',3'-cyclic-nucleotide 2'-phosphodiesterase / 3'-nucleotidase: WANG_0715.
* 3'-CMP => Cytidine. 3'-CMP + H2O <=> Cytidine + Orthophosphate (R02370, EC 3.1.3.6). Catalysed by 2',3'-cyclic-nucleotide 2'-phosphodiesterase / 3'-nucleotidase: WANG_0715.
